iAZ900 (YeastsModels): Fatty Acid  Biosynthesis
Organism: Saccharomyces cerevisiae S288C
63 reactions and 22 genes.

1. acetyl CoA C acetyltransferase, EC 2.3.1.9
   2 Acetyl CoA → Acetoacetyl CoA + CoA  (cytosol)
   Genes: ERG10 [YPL028W]

2. acetyl CoA C acetyltransferase mitochondrial, EC 2.3.1.9
   2 Acetyl CoA → Acetoacetyl CoA + CoA  (mitochondria)
   Genes: ERG10 [YPL028W]

3. acetyl CoA carboxylase reversible reaction, EC 6.4.1.2
   Acetyl CoA + ATP + Bicarbonate ⇌ ADP + H + Malonyl CoA + Phosphate  (cytosol)
   Genes: ACC1 [YNR016C]

4. fatty acid synthase n C100, EC 2.3.1.85
   3 H + Malonyl CoA + 2 Nicotinamide adenine dinucleotide phosphate reduced + octanoate n C80 → CO2 + CoA + Decanoate n C100 + H2O + 2 NADP+  (cytosol)
   Genes: ACB1 [YGR037C] and ACC1 [YNR016C] and (FAS1 [YKL182W] and FAS2 [YPL231W])

5. fatty acid synthase n C120, EC 2.3.1.85
   Decanoate n C100 + 3 H + Malonyl CoA + 2 Nicotinamide adenine dinucleotide phosphate reduced → CO2 + CoA + Dodecanoate n C120 + H2O + 2 NADP+  (cytosol)
   Genes: ACB1 [YGR037C] and ACC1 [YNR016C] and (FAS1 [YKL182W] and FAS2 [YPL231W])

6. fatty acyl ACP hydrolase, EC 3.1.2.14
   Dodecanoyl ACP n C120ACP + H2O ⇌ acyl carrier protein + Dodecanoate n C120 + H  (cytosol)
   Genes: FAS1 [YKL182W] and FAS2 [YPL231W]

7. Acetyl CoA ACP transacylase, EC 2.3.1.38
   acyl carrier protein + Acetyl CoA ⇌ Acetyl ACP + CoA  (cytosol)
   Genes: FAS1 [YKL182W] and FAS2 [YPL231W]

8. fatty acyl ACP hydrolase, EC 3.1.2.14
   H2O + Myristoyl ACP n C140ACP ⇌ acyl carrier protein + H + tetradecanoate n C140  (cytosol)
   Genes: FAS1 [YKL182W] and FAS2 [YPL231W]

9. fatty acyl ACP hydrolase, EC 3.1.2.14
   H2O + cis tetradec 7 enoyl acyl carrier protein n C141 ⇌ acyl carrier protein + H + tetradecenoate n C141  (cytosol)
   Genes: FAS1 [YKL182W] and FAS2 [YPL231W]

10. fatty acyl ACP hydrolase, EC 3.1.2.14
   H2O + Palmitoyl ACP n C160ACP ⇌ acyl carrier protein + H + Hexadecanoate n C160  (cytosol)
   Genes: FAS1 [YKL182W] and FAS2 [YPL231W]

11. fatty acyl ACP hydrolase, EC 3.1.2.14
   H2O + cis hexadec 9 enoyl acyl carrier protein n C161 ⇌ acyl carrier protein + H + Hexadecenoate n C161  (cytosol)
   Genes: FAS1 [YKL182W] and FAS2 [YPL231W]

12. fatty acyl ACP hydrolase, EC 3.1.2.14
   H2O + Octadecanoyl ACP n C180ACP ⇌ acyl carrier protein + H + octadecanoate n C180  (cytosol)
   Genes: FAS1 [YKL182W] and FAS2 [YPL231W]

13. fatty acyl ACP hydrolase, EC 3.1.2.14
   H2O + cis octadec 11 enoyl acyl carrier protein n C181 ⇌ acyl carrier protein + H + octadecenoate n C181  (cytosol)
   Genes: FAS1 [YKL182W] and FAS2 [YPL231W]

14. fatty acyl ACP hydrolase, EC 3.1.2.14
   H2O + Octadecynoyl ACP n C182ACP ⇌ acyl carrier protein + H + octadecadienoate n C182  (cytosol)
   Genes: FAS1 [YKL182W] and FAS2 [YPL231W]

15. Malonyl CoA ACP transacylase, EC 2.3.1.39
   acyl carrier protein + Malonyl CoA ⇌ CoA + Malonyl acyl carrier protein  (cytosol)
   Genes: FAS1 [YKL182W] and FAS2 [YPL231W]

16. fatty acid CoA ligase octadecynoate, EC 6.2.1.3
   ATP + CoA + octadecadienoate n C182 ⇌ AMP + Octadecynoyl CoA n C182CoA + Diphosphate  (cytosol)
   Genes: FAA1 [YOR317W] or FAA4 [YMR246W] or FAA3 [YIL009W]

17. fatty acid CoA ligase octadecenoate, EC 6.2.1.3
   ATP + CoA + octadecenoate n C181 ⇌ AMP + Octadecenoyl CoA n C181CoA + Diphosphate  (cytosol)
   Genes: FAA1 [YOR317W] or FAA3 [YIL009W] or FAA4 [YMR246W]

18. Oleoyl CoA desaturase n C181CoA n C182CoA, EC 1.14.19.1
   H + Nicotinamide adenine dinucleotide phosphate reduced + O2 + Octadecenoyl CoA n C181CoA → 2 H2O + NADP+ + Octadecynoyl CoA n C182CoA  (cytosol)

19. fatty acid CoA ligase octadecanoate, EC 6.2.1.3
   ATP + CoA + octadecanoate n C180 ⇌ AMP + Diphosphate + Stearoyl CoA n C180CoA  (cytosol)
   Genes: FAA1 [YOR317W] or FAA3 [YIL009W] or FAA4 [YMR246W]

20. stearoyl CoA desaturase n C180CoA n C181CoA, EC 1.14.19.1
   H + Nicotinamide adenine dinucleotide phosphate reduced + O2 + Stearoyl CoA n C180CoA → 2 H2O + NADP+ + Octadecenoyl CoA n C181CoA  (cytosol)
   Genes: OLE1 [YGL055W]

21. fatty acid synthase n C240 lumped reaction, EC 2.3.1.85
   9 H + 3 Malonyl CoA + 6 Nicotinamide adenine dinucleotide phosphate reduced + octadecanoate n C180 → 3 CO2 + 3 CoA + 3 H2O + 6 NADP+ + tetracosanoate n C240  (cytosol)
   Genes: ELO2 [YCR034W] and ELO3 [YLR372W] and TSC13 [YDL015C]

22. fatty acid synthase n C260, EC 2.3.1.85
   3 H + Malonyl CoA + 2 Nicotinamide adenine dinucleotide phosphate reduced + tetracosanoate n C240 → CO2 + CoA + H2O + hexacosanoate n C260 + 2 NADP+  (cytosol)
   Genes: ELO2 [YCR034W] and ELO3 [YLR372W] and TSC13 [YDL015C]

23. fatty acid CoA ligase hexadecenoate, EC 6.2.1.3
   ATP + CoA + Hexadecenoate n C161 ⇌ AMP + Hexadecenoyl CoA n C161CoA + Diphosphate  (cytosol)
   Genes: FAA1 [YOR317W] or FAA3 [YIL009W] or FAA4 [YMR246W]

24. fatty acid CoA ligase hexadecanoate, EC 6.2.1.3
   ATP + CoA + Hexadecanoate n C160 ⇌ AMP + Palmitoyl CoA n C160CoA + Diphosphate  (cytosol)
   Genes: FAA1 [YOR317W] or FAA3 [YIL009W] or FAA4 [YMR246W]

25. Palmitoyl CoA desaturase n C160CoA n C161CoA, EC 1.14.19.1
   H + Nicotinamide adenine dinucleotide phosphate reduced + O2 + Palmitoyl CoA n C160CoA → 2 H2O + Hexadecenoyl CoA n C161CoA + NADP+  (cytosol)
   Genes: OLE1 [YGL055W]

26. fatty acyl CoA synthase n C180CoA, EC 2.3.1.86
   3 H + Malonyl CoA + 2 Nicotinamide adenine dinucleotide phosphate reduced + Palmitoyl CoA n C160CoA → CO2 + CoA + H2O + 2 NADP+ + Stearoyl CoA n C180CoA  (cytosol)
   Genes: ACB1 [YGR037C] and ACC1 [YNR016C] and (FAS1 [YKL182W] and FAS2 [YPL231W])

27. fatty acid synthase n C180, EC 2.3.1.85
   3 H + Hexadecanoate n C160 + Malonyl CoA + 2 Nicotinamide adenine dinucleotide phosphate reduced → CO2 + CoA + H2O + 2 NADP+ + octadecanoate n C180  (cytosol)
   Genes: ACB1 [YGR037C] and ACC1 [YNR016C] and (FAS1 [YKL182W] and FAS2 [YPL231W])

28. fatty acid synthase n C181, EC 2.3.1.85
   4 H + Hexadecanoate n C160 + Malonyl CoA + 3 Nicotinamide adenine dinucleotide phosphate reduced + O2 → CO2 + CoA + 3 H2O + 3 NADP+ + octadecenoate n C181  (cytosol)
   Genes: ELO1 [YJL196C]

29. fatty acid CoA ligase tetradecenoate, EC 6.2.1.3
   ATP + CoA + tetradecenoate n C141 ⇌ AMP + Diphosphate + Tetradecenoyl CoA n C141CoA  (cytosol)
   Genes: FAA1 [YOR317W] or FAA3 [YIL009W] or FAA4 [YMR246W]

30. fatty acid CoA ligase tetradecanoate, EC 6.2.1.3
   ATP + CoA + tetradecanoate n C140 ⇌ AMP + Diphosphate + Tetradecanoyl CoA n C140CoA  (cytosol)
   Genes: FAA1 [YOR317W] or FAA3 [YIL009W] or FAA4 [YMR246W]

31. Myristicoyl CoA desaturase n C140CoA n C141CoA, EC 1.14.19.1
   H + Nicotinamide adenine dinucleotide phosphate reduced + O2 + Tetradecanoyl CoA n C140CoA → 2 H2O + NADP+ + Tetradecenoyl CoA n C141CoA  (cytosol)

32. fatty acyl CoA synthase n C160CoA, EC 2.3.1.86
   3 H + Malonyl CoA + 2 Nicotinamide adenine dinucleotide phosphate reduced + Tetradecanoyl CoA n C140CoA → CO2 + CoA + H2O + 2 NADP+ + Palmitoyl CoA n C160CoA  (cytosol)
   Genes: ACB1 [YGR037C] and ACC1 [YNR016C] and (FAS1 [YKL182W] and FAS2 [YPL231W])

33. fatty acid synthase n C160, EC 2.3.1.85
   3 H + Malonyl CoA + 2 Nicotinamide adenine dinucleotide phosphate reduced + tetradecanoate n C140 → CO2 + CoA + H2O + Hexadecanoate n C160 + 2 NADP+  (cytosol)
   Genes: ACB1 [YGR037C] and ACC1 [YNR016C] and (FAS1 [YKL182W] and FAS2 [YPL231W])

34. fatty acid synthase n C161, EC 2.3.1.85
   4 H + Malonyl CoA + 3 Nicotinamide adenine dinucleotide phosphate reduced + O2 + tetradecanoate n C140 → CO2 + CoA + 3 H2O + Hexadecenoate n C161 + 3 NADP+  (cytosol)
   Genes: ELO1 [YJL196C]

35. fatty acid synthase n C140, EC 2.3.1.85
   Dodecanoate n C120 + 3 H + Malonyl CoA + 2 Nicotinamide adenine dinucleotide phosphate reduced → CO2 + CoA + H2O + 2 NADP+ + tetradecanoate n C140  (cytosol)
   Genes: ACB1 [YGR037C] and ACC1 [YNR016C] and (FAS1 [YKL182W] and FAS2 [YPL231W])

36. fatty acid synthase n C141, EC 2.3.1.85
   Dodecanoate n C120 + 4 H + Malonyl CoA + 3 Nicotinamide adenine dinucleotide phosphate reduced + O2 → CO2 + CoA + 3 H2O + 3 NADP+ + tetradecenoate n C141  (cytosol)
   Genes: ELO1 [YJL196C]

37. fatty acyl CoA synthase n C100CoA, EC 2.3.1.86
   3 H + Malonyl CoA + 2 Nicotinamide adenine dinucleotide phosphate reduced + Octanoyl CoA n C80CoA → CO2 + CoA + Decanoyl CoA n C100CoA + H2O + 2 NADP+  (cytosol)
   Genes: ACB1 [YGR037C] and ACC1 [YNR016C] and (FAS1 [YKL182W] and FAS2 [YPL231W])

38. fatty acyl CoA synthase n C120CoA, EC 2.3.1.86
   Decanoyl CoA n C100CoA + 3 H + Malonyl CoA + 2 Nicotinamide adenine dinucleotide phosphate reduced → CO2 + CoA + Dodecanoyl CoA n C120CoA + H2O + 2 NADP+  (cytosol)
   Genes: ACB1 [YGR037C] and ACC1 [YNR016C] and (FAS1 [YKL182W] and FAS2 [YPL231W])

39. fatty acyl CoA synthase n C140CoA, EC 2.3.1.86
   Dodecanoyl CoA n C120CoA + 3 H + Malonyl CoA + 2 Nicotinamide adenine dinucleotide phosphate reduced → CO2 + CoA + H2O + 2 NADP+ + Tetradecanoyl CoA n C140CoA  (cytosol)
   Genes: ACB1 [YGR037C] and ACC1 [YNR016C] and (FAS1 [YKL182W] and FAS2 [YPL231W])

40. fatty acyl CoA synthase n C80CoA lumped reaction, EC 2.3.1.86
   Acetyl CoA + 9 H + 3 Malonyl CoA + 6 Nicotinamide adenine dinucleotide phosphate reduced → 3 CO2 + 3 CoA + 3 H2O + 6 NADP+ + Octanoyl CoA n C80CoA  (cytosol)
   Genes: ACB1 [YGR037C] and ACC1 [YNR016C] and (FAS1 [YKL182W] and FAS2 [YPL231W])

41. fatty acid synthase n C80 lumped reaction, EC 2.3.1.85
   Acetyl CoA + 8 H + 3 Malonyl CoA + 6 Nicotinamide adenine dinucleotide phosphate reduced → 3 CO2 + 4 CoA + 2 H2O + 6 NADP+ + octanoate n C80  (cytosol)
   Genes: ACB1 [YGR037C] and ACC1 [YNR016C] and (FAS1 [YKL182W] and FAS2 [YPL231W])

42. Acetyl Coa carboxylase mitochondrial, EC 6.4.1.2
   Acetyl CoA + ATP + Bicarbonate ⇌ ADP + H + Malonyl CoA + Phosphate  (mitochondria)
   Genes: HFA1 [YMR207C]

43. Malonyl CoA ACP transacylase mitochondrial, EC 2.3.1.39
   acyl carrier protein + Malonyl CoA ⇌ CoA + Malonyl acyl carrier protein  (mitochondria)
   Genes: ACP1 [YKL192C] and CEM1 [YER061C] and HTD2 [YHR067W] and MCT1 [YOR221C] and ETR1 [YBR026C] and OAR1 [YKL055C]

44. fatty acyl ACP synthase n C100ACP mitochondrial
   3 H + Malonyl acyl carrier protein + 2 Nicotinamide adenine dinucleotide phosphate reduced + Octanoyl ACP n C80ACP → acyl carrier protein + CO2 + Decanoyl ACP n C100ACP + H2O + 2 NADP+  (mitochondria)
   Genes: ACP1 [YKL192C] and CEM1 [YER061C] and HTD2 [YHR067W] and MCT1 [YOR221C] and ETR1 [YBR026C] and OAR1 [YKL055C]

45. Acetyl CoA ACP transacylase, EC 2.3.1.41
   acyl carrier protein + Acetyl CoA ⇌ Acetyl ACP + CoA  (mitochondria)
   Genes: ACP1 [YKL192C] and CEM1 [YER061C] and HTD2 [YHR067W] and MCT1 [YOR221C] and ETR1 [YBR026C] and OAR1 [YKL055C]

46. fatty acyl ACP synthase n C80ACP mitochondrial lumped reaction
   Acetyl ACP + 9 H + 3 Malonyl acyl carrier protein + 6 Nicotinamide adenine dinucleotide phosphate reduced → 3 acyl carrier protein + 3 CO2 + 3 H2O + 6 NADP+ + Octanoyl ACP n C80ACP  (mitochondria)
   Genes: ACP1 [YKL192C] and CEM1 [YER061C] and HTD2 [YHR067W] and MCT1 [YOR221C] and ETR1 [YBR026C] and OAR1 [YKL055C]

47. fatty acyl ACP synthase n C120ACP mitochondrial
   Decanoyl ACP n C100ACP + 3 H + Malonyl acyl carrier protein + 2 Nicotinamide adenine dinucleotide phosphate reduced → acyl carrier protein + CO2 + Dodecanoyl ACP n C120ACP + H2O + 2 NADP+  (mitochondria)
   Genes: ACP1 [YKL192C] and CEM1 [YER061C] and HTD2 [YHR067W] and MCT1 [YOR221C] and ETR1 [YBR026C] and OAR1 [YKL055C]

48. fatty acyl ACP synthase n C140ACP mitochondrial
   Dodecanoyl ACP n C120ACP + 3 H + Malonyl acyl carrier protein + 2 Nicotinamide adenine dinucleotide phosphate reduced → acyl carrier protein + CO2 + H2O + Myristoyl ACP n C140ACP + 2 NADP+  (mitochondria)
   Genes: ACP1 [YKL192C] and CEM1 [YER061C] and HTD2 [YHR067W] and MCT1 [YOR221C] and ETR1 [YBR026C] and OAR1 [YKL055C]

49. fatty acyl ACP synthase n C160ACP mitochondrial
   3 H + Malonyl acyl carrier protein + Myristoyl ACP n C140ACP + 2 Nicotinamide adenine dinucleotide phosphate reduced → acyl carrier protein + CO2 + H2O + 2 NADP+ + Palmitoyl ACP n C160ACP  (mitochondria)
   Genes: ACP1 [YKL192C] and CEM1 [YER061C] and HTD2 [YHR067W] and MCT1 [YOR221C] and ETR1 [YBR026C] and OAR1 [YKL055C]

50. fatty acyl ACP synthase n C180ACP mitochondrial
   3 H + Malonyl acyl carrier protein + 2 Nicotinamide adenine dinucleotide phosphate reduced + Palmitoyl ACP n C160ACP → acyl carrier protein + CO2 + H2O + 2 NADP+ + Octadecanoyl ACP n C180ACP  (mitochondria)
   Genes: ACP1 [YKL192C] and CEM1 [YER061C] and HTD2 [YHR067W] and MCT1 [YOR221C] and ETR1 [YBR026C] and OAR1 [YKL055C]

51. fatty acyl ACP synthase n C181ACP mitochondrial
   4 H + Malonyl acyl carrier protein + 3 Nicotinamide adenine dinucleotide phosphate reduced + O2 + Palmitoyl ACP n C160ACP → acyl carrier protein + CO2 + 3 H2O + 3 NADP+ + cis octadec 11 enoyl acyl carrier protein n C181  (mitochondria)
   Genes: ACP1 [YKL192C] and CEM1 [YER061C] and HTD2 [YHR067W] and MCT1 [YOR221C] and ETR1 [YBR026C] and OAR1 [YKL055C]

52. fatty acyl ACP synthase n C182ACP mitochondrial
   5 H + Malonyl acyl carrier protein + 4 Nicotinamide adenine dinucleotide phosphate reduced + 2 O2 + Palmitoyl ACP n C160ACP → acyl carrier protein + CO2 + 5 H2O + 4 NADP+ + Octadecynoyl ACP n C182ACP  (mitochondria)
   Genes: ACP1 [YKL192C] and CEM1 [YER061C] and HTD2 [YHR067W] and MCT1 [YOR221C] and ETR1 [YBR026C] and OAR1 [YKL055C]

53. fatty acyl ACP synthase n C161ACP mitochondrial
   4 H + Malonyl acyl carrier protein + Myristoyl ACP n C140ACP + 3 Nicotinamide adenine dinucleotide phosphate reduced + O2 → acyl carrier protein + CO2 + 3 H2O + cis hexadec 9 enoyl acyl carrier protein n C161 + 3 NADP+  (mitochondria)
   Genes: ACP1 [YKL192C] and CEM1 [YER061C] and HTD2 [YHR067W] and MCT1 [YOR221C] and ETR1 [YBR026C] and OAR1 [YKL055C]

54. fatty acyl ACP synthase n C141ACP mitochondrial
   Dodecanoyl ACP n C120ACP + 4 H + Malonyl acyl carrier protein + 3 Nicotinamide adenine dinucleotide phosphate reduced + O2 → acyl carrier protein + CO2 + 3 H2O + 3 NADP+ + cis tetradec 7 enoyl acyl carrier protein n C141  (mitochondria)
   Genes: ACP1 [YKL192C] and CEM1 [YER061C] and HTD2 [YHR067W] and MCT1 [YOR221C] and ETR1 [YBR026C] and OAR1 [YKL055C]

55. fatty acid CoA ligase decanoate peroxisomal, EC 6.2.1.3
   ATP + CoA + Decanoate n C100 ⇌ AMP + Decanoyl CoA n C100CoA + Diphosphate  (peroxisome)
   Genes: FAA2 [YER015W]

56. fatty acid CoA ligase dodecanoate peroxisomal, EC 6.2.1.3
   ATP + CoA + Dodecanoate n C120 ⇌ AMP + Dodecanoyl CoA n C120CoA + Diphosphate  (peroxisome)
   Genes: FAA2 [YER015W]

57. fatty acid CoA ligase tetradecanoate peroxisomal, EC 6.2.1.3
   ATP + CoA + tetradecanoate n C140 ⇌ AMP + Diphosphate + Tetradecanoyl CoA n C140CoA  (peroxisome)
   Genes: FAA2 [YER015W]

58. fatty acid CoA ligase tetradecenoate peroxisomal, EC 6.2.1.3
   ATP + CoA + tetradecenoate n C141 ⇌ AMP + Diphosphate + Tetradecenoyl CoA n C141CoA  (peroxisome)
   Genes: FAA2 [YER015W]

59. fatty acid CoA ligase hexadecanoate peroxisomal, EC 6.2.1.3
   ATP + CoA + Hexadecanoate n C160 ⇌ AMP + Palmitoyl CoA n C160CoA + Diphosphate  (peroxisome)
   Genes: FAA2 [YER015W]

60. fatty acid CoA ligase hexadecenoate peroxisomal, EC 6.2.1.3
   ATP + CoA + Hexadecenoate n C161 ⇌ AMP + Hexadecenoyl CoA n C161CoA + Diphosphate  (peroxisome)
   Genes: FAA2 [YER015W]

61. fatty acid CoA ligase n C240 peroxisomal, EC 6.2.1.3
   ATP + CoA + tetracosanoate n C240 ⇌ AMP + Diphosphate + tetracosanoyl CoA n C240CoA  (peroxisome)
   Genes: FAT1 [YBR041W]

62. fatty acid CoA ligase n C260 peroxisomal, EC 6.2.1.3
   ATP + CoA + hexacosanoate n C260 ⇌ AMP + Hexacosanoyl CoA n C260CoA + Diphosphate  (peroxisome)
   Genes: FAT1 [YBR041W]

63. fatty acid CoA ligase octanoate peroxisomal, EC 6.2.1.2
   ATP + CoA + octanoate n C80 ⇌ AMP + Octanoyl CoA n C80CoA + Diphosphate  (peroxisome)
   Genes: FAA2 [YER015W]